Organism: Carlito syrichta. Proteins placed by automatic annotation (unreviewed entries).

Sub-pathway: dUMP from dCTP (dUTP route)
Step 2 of 2: dUTP diphosphatase (EC 3.6.1.23). Genes: LOC103253858 (A0A1U7SQX9), DUT (A0A1U7UHI5)
  dUTP + H2O = dUMP + diphosphate + H(+) [RHEA:10248]

Pathway: dUMP biosynthesis (pyrimidine metabolism) in Carlito syrichta.
